Glycerolipid metabolism in Paraburkholderia fungorum
Subsystem of Paraburkholderia_fungorum_MAG_07__testmultiplegenomes_RAST_fbamodel_SEED_model (TheMEMOLab/SalmonMicrobialGenomeAtlas_SMGA), a genome-scale metabolic model of Paraburkholderia fungorum. It holds 4 reactions and 32 genes.
The model file names no subsystems; reactions are grouped by the subsystem or pathway that their identifiers have in BiGG, VMH, KEGG or MetaCyc, so a group may be only a fragment of its pathway.

1. ATP:glycerol 3-phosphotransferase (rxn00615_c0), EC 2.7.1.30
   ATP + Glycerol -> ADP + H+ + Glycerol-3-phosphate  (cytosol_0)
   Genes: Paraburkholderia_fungorum_MAG_07__testmultiplegenomes.RAST.CDS.6382 or Paraburkholderia_fungorum_MAG_07__testmultiplegenomes.RAST.CDS.4976

2. Glycerol:NAD+ oxidoreductase (rxn00763_c0), EC 1.1.1.-, 1.1.1.1, 1.1.1.21
   NAD + Glycerol <-> NADH + H+ + D-Glyceraldehyde  (cytosol_0)
   Genes: Paraburkholderia_fungorum_MAG_07__testmultiplegenomes.RAST.CDS.1780 or Paraburkholderia_fungorum_MAG_07__testmultiplegenomes.RAST.CDS.5440 or Paraburkholderia_fungorum_MAG_07__testmultiplegenomes.RAST.CDS.2119 or Paraburkholderia_fungorum_MAG_07__testmultiplegenomes.RAST.CDS.2418 or Paraburkholderia_fungorum_MAG_07__testmultiplegenomes.RAST.CDS.3831 or Paraburkholderia_fungorum_MAG_07__testmultiplegenomes.RAST.CDS.8757 or Paraburkholderia_fungorum_MAG_07__testmultiplegenomes.RAST.CDS.7236 or Paraburkholderia_fungorum_MAG_07__testmultiplegenomes.RAST.CDS.1341 or Paraburkholderia_fungorum_MAG_07__testmultiplegenomes.RAST.CDS.416 or Paraburkholderia_fungorum_MAG_07__testmultiplegenomes.RAST.CDS.3486

3. D-Glyceraldehyde:NAD+ oxidoreductase (rxn01286_c0), EC 1.2.1.3
   H2O + NAD + D-Glyceraldehyde -> NADH + 2 H+ + Glycerate  (cytosol_0)
   Genes: Paraburkholderia_fungorum_MAG_07__testmultiplegenomes.RAST.CDS.1179 or Paraburkholderia_fungorum_MAG_07__testmultiplegenomes.RAST.CDS.292 or Paraburkholderia_fungorum_MAG_07__testmultiplegenomes.RAST.CDS.3997 or Paraburkholderia_fungorum_MAG_07__testmultiplegenomes.RAST.CDS.430 or Paraburkholderia_fungorum_MAG_07__testmultiplegenomes.RAST.CDS.605 or Paraburkholderia_fungorum_MAG_07__testmultiplegenomes.RAST.CDS.5439 or Paraburkholderia_fungorum_MAG_07__testmultiplegenomes.RAST.CDS.1781 or Paraburkholderia_fungorum_MAG_07__testmultiplegenomes.RAST.CDS.891 or Paraburkholderia_fungorum_MAG_07__testmultiplegenomes.RAST.CDS.3781 or Paraburkholderia_fungorum_MAG_07__testmultiplegenomes.RAST.CDS.5255 or Paraburkholderia_fungorum_MAG_07__testmultiplegenomes.RAST.CDS.5454 or Paraburkholderia_fungorum_MAG_07__testmultiplegenomes.RAST.CDS.2887 or Paraburkholderia_fungorum_MAG_07__testmultiplegenomes.RAST.CDS.1558 or Paraburkholderia_fungorum_MAG_07__testmultiplegenomes.RAST.CDS.8483 or Paraburkholderia_fungorum_MAG_07__testmultiplegenomes.RAST.CDS.4059 or Paraburkholderia_fungorum_MAG_07__testmultiplegenomes.RAST.CDS.7196 or Paraburkholderia_fungorum_MAG_07__testmultiplegenomes.RAST.CDS.1364 or Paraburkholderia_fungorum_MAG_07__testmultiplegenomes.RAST.CDS.3570 or Paraburkholderia_fungorum_MAG_07__testmultiplegenomes.RAST.CDS.5143

4. ATP:glycerone phosphotransferase (rxn00744_c0), EC 2.7.1.29
   ATP + Glycerone -> ADP + H+ + Glycerone-phosphate  (cytosol_0)
   Genes: Paraburkholderia_fungorum_MAG_07__testmultiplegenomes.RAST.CDS.7274

Genes: Paraburkholderia_fungorum_MAG_07__testmultiplegenomes.RAST.CDS.6382, Paraburkholderia_fungorum_MAG_07__testmultiplegenomes.RAST.CDS.4976, Paraburkholderia_fungorum_MAG_07__testmultiplegenomes.RAST.CDS.1780, Paraburkholderia_fungorum_MAG_07__testmultiplegenomes.RAST.CDS.5440, Paraburkholderia_fungorum_MAG_07__testmultiplegenomes.RAST.CDS.2119, Paraburkholderia_fungorum_MAG_07__testmultiplegenomes.RAST.CDS.2418, Paraburkholderia_fungorum_MAG_07__testmultiplegenomes.RAST.CDS.3831, Paraburkholderia_fungorum_MAG_07__testmultiplegenomes.RAST.CDS.8757, Paraburkholderia_fungorum_MAG_07__testmultiplegenomes.RAST.CDS.7236, Paraburkholderia_fungorum_MAG_07__testmultiplegenomes.RAST.CDS.1341, Paraburkholderia_fungorum_MAG_07__testmultiplegenomes.RAST.CDS.416, Paraburkholderia_fungorum_MAG_07__testmultiplegenomes.RAST.CDS.3486, Paraburkholderia_fungorum_MAG_07__testmultiplegenomes.RAST.CDS.7274, Paraburkholderia_fungorum_MAG_07__testmultiplegenomes.RAST.CDS.1179, Paraburkholderia_fungorum_MAG_07__testmultiplegenomes.RAST.CDS.292, Paraburkholderia_fungorum_MAG_07__testmultiplegenomes.RAST.CDS.3997, Paraburkholderia_fungorum_MAG_07__testmultiplegenomes.RAST.CDS.430, Paraburkholderia_fungorum_MAG_07__testmultiplegenomes.RAST.CDS.605, Paraburkholderia_fungorum_MAG_07__testmultiplegenomes.RAST.CDS.5439, Paraburkholderia_fungorum_MAG_07__testmultiplegenomes.RAST.CDS.1781, Paraburkholderia_fungorum_MAG_07__testmultiplegenomes.RAST.CDS.891, Paraburkholderia_fungorum_MAG_07__testmultiplegenomes.RAST.CDS.3781, Paraburkholderia_fungorum_MAG_07__testmultiplegenomes.RAST.CDS.5255, Paraburkholderia_fungorum_MAG_07__testmultiplegenomes.RAST.CDS.5454, Paraburkholderia_fungorum_MAG_07__testmultiplegenomes.RAST.CDS.2887, Paraburkholderia_fungorum_MAG_07__testmultiplegenomes.RAST.CDS.1558, Paraburkholderia_fungorum_MAG_07__testmultiplegenomes.RAST.CDS.8483, Paraburkholderia_fungorum_MAG_07__testmultiplegenomes.RAST.CDS.4059, Paraburkholderia_fungorum_MAG_07__testmultiplegenomes.RAST.CDS.7196, Paraburkholderia_fungorum_MAG_07__testmultiplegenomes.RAST.CDS.1364, Paraburkholderia_fungorum_MAG_07__testmultiplegenomes.RAST.CDS.3570, Paraburkholderia_fungorum_MAG_07__testmultiplegenomes.RAST.CDS.5143